Path2Models BMID000000141080: Biosynthesis of vancomycin group antibiotics
Organism: Picrophilus torridus (strain ATCC 700027 / DSM 9790 / JCM 10055 / NBRC 100828)
1 reaction and 2 genes.
The model assigns no subsystems; reactions are grouped by the KEGG pathway of their KEGG reaction, so a group may be only a fragment of its pathway. Arrows are two-way because the pipeline did not curate directions.

- H2O + dTDP-4-dehydro-6-deoxy-alpha-D-glucose <=> dTDP-alpha-D-glucose in the intracellular. dTDPglucose 4,6-hydro-lyase (EC 4.2.1.46), encoded by PTO0310 or PTO0312. KEGG R06513.